Organism: Cyanidioschyzon merolae
Source: MapMan bin assignment (Mercator4 X4, Ensembl Plants 39)

Complex (18):
- CYME_CMC133C (similar to oxygen-evolving complex component psbQ)
- CYME_CMI248C (photosystem II 12 kD extrinsic protein)
- CYME_CMI290C (manganese-stabilzing protein precursor)
- psbA (photosystem II Q(b) protein (D1))
- psbB (photosystem II P680 chlorophyll A apoprotein)
- psbC (PSII 43 kDa protein)
- psbD (photosystem II protein D2)
- psbE (cytochrome b559 alpha subunit)
- psbF (photosystem II reaction center subunit VI)
- psbH (photosystem II reaction center protein H)
- psbI (photosystem II protein I)
- psbJ (photosystem II reaction center subunit X)
- psbK (PSII K protein)
- psbL (PSII reaction center subunit XII)
- psbN (photosystem II protein N)
- psbT (photosystem II protein T)
- psbV (photosystem II cytochrome c550)
- psbZ (photosystem II protein Y)

Assembly and maintenance (15):
- CYME_CMD057C (hypothetical protein)
- CYME_CME041C (photosystem II biogenesis protein Psb29)
- CYME_CMJ126C (hypothetical protein)
- CYME_CMJ279C (hypothetical protein)
- CYME_CMK075C (hypothetical protein)
- CYME_CMK176C (photosystem II protein Psb27)
- CYME_CMK307C (probable thylakoid lumen rotamase)
- CYME_CML309C (hypothetical protein)
- CYME_CMM279C (similar to tellurium resistance protein TerC)
- CYME_CMO209C (hypothetical protein)
- CYME_CMO314C (photosystem II stability/assembly factor HCF136)
- CYME_CMS181C (rubredoxin)
- psbW (photosystem II protein W)
- ycf12 (hypothetical protein)
- ycf39 (Ycf39)

Photosynthetic acclimation (1):
CYME_CMC040C

Photoprotection (6):
CYME_CMQ142C CYME_CMN234C CYME_CMT388C CYME_CMR394C CYME_CMD107C CYME_CMN056C

LHC-related protein groups (2):
CYME_CMP191C, ycf17

MapMan bin: Photosynthesis > photophosphorylation > photosystem II
Identifier: 1.1.1
Parent bin: Photosynthesis > photophosphorylation
Child terms with annotated genes: Photosynthesis > photophosphorylation > photosystem II > PS-II complex (18); Photosynthesis > photophosphorylation > photosystem II > assembly and maintenance (15); Photosynthesis > photophosphorylation > photosystem II > photosynthetic acclimation (1); Photosynthesis > photophosphorylation > photosystem II > photoprotection (6); Photosynthesis > photophosphorylation > photosystem II > LHC-related protein groups (2)
